Pathway: Porphyrin metabolism - Thermochromatium tepidum
KEGG pathway ttp00860
Organism: Thermochromatium tepidum (Prokaryotes > Bacteria > other Gammaproteobacteria > Thermochromatium)
The steps and any description are KEGG's general ones. This genome's genes are matched to them by orthology.
Class: Metabolism > Metabolism of cofactors and vitamins

Heme biosynthesis, plants and bacteria, glutamate => heme (module M00121, complete in this genome):
1) L-Glutamate => L-Glutamyl-tRNA(Glu). tRNA(Glu) + L-Glutamate + ATP <=> L-Glutamyl-tRNA(Glu) + Diphosphate + AMP (R05578, EC 6.1.1.17). Catalysed by glutamyl-tRNA synthetase: gltX (E6P07_12360).
2) L-Glutamyl-tRNA(Glu) => (S)-4-Amino-5-oxopentanoate. L-Glutamyl-tRNA(Glu) + NADPH + H+ <=> (S)-4-Amino-5-oxopentanoate + tRNA(Glu) + NADP+ (R04109, EC 1.2.1.70). Catalysed by glutamyl-tRNA reductase: E6P07_08360.
3) (S)-4-Amino-5-oxopentanoate => 5-Aminolevulinate. 5-Aminolevulinate <=> (S)-4-Amino-5-oxopentanoate (R02272, EC 5.4.3.8). Catalysed by glutamate-1-semialdehyde 2,1-aminomutase: hemL (E6P07_13495).
4) 5-Aminolevulinate => Porphobilinogen. 2 5-Aminolevulinate <=> Porphobilinogen + 2 H2O (R00036, EC 4.2.1.24). Catalysed by porphobilinogen synthase: hemB (E6P07_10110).
5) Porphobilinogen => Hydroxymethylbilane. 4 Porphobilinogen + H2O <=> Hydroxymethylbilane + 4 Ammonia (R00084, EC 2.5.1.61). Catalysed by hydroxymethylbilane synthase: hemC (E6P07_01245).
6) Hydroxymethylbilane => Uroporphyrinogen III. Hydroxymethylbilane <=> Uroporphyrinogen III + H2O (R03165, EC 4.2.1.75). Catalysed by uroporphyrinogen-III synthase: E6P07_01250.
7) Uroporphyrinogen III => Coproporphyrinogen III. Uroporphyrinogen III <=> Coproporphyrinogen III + 4 CO2 (R03197, EC 4.1.1.37). Catalysed by uroporphyrinogen decarboxylase: hemE (E6P07_09900).
8) Coproporphyrinogen III => Protoporphyrinogen IX. Coproporphyrinogen III + Oxygen <=> Protoporphyrinogen IX + 2 CO2 + 2 H2O (R03220, EC 1.3.3.3). Catalysed by coproporphyrinogen III oxidase: hemF (E6P07_07445). Alternatively: Coproporphyrinogen III + 2 S-Adenosyl-L-methionine <=> Protoporphyrinogen IX + 2 CO2 + 2 L-Methionine + 2 5'-Deoxyadenosine (R06895, EC 1.3.98.3). Catalysed by oxygen-independent coproporphyrinogen III oxidase: hemN (E6P07_13190), E6P07_07725, hemN (E6P07_08125).
9) Protoporphyrinogen IX => Protoporphyrin. Protoporphyrinogen IX + 3 Oxygen <=> Protoporphyrin + 3 Hydrogen peroxide (R03222, EC 1.3.3.4). Catalysed by protoporphyrinogen/coproporphyrinogen III oxidase: E6P07_05455.
10) Protoporphyrin => Heme. Protoporphyrin + Fe2+ <=> Heme + 2 H+ (R00310, EC 4.98.1.1). Catalysed by protoporphyrin/coproporphyrin ferrochelatase: E6P07_12205.

Siroheme biosynthesis, glutamyl-tRNA => siroheme (module M00846, complete in this genome):
1) L-Glutamyl-tRNA(Glu) => (S)-4-Amino-5-oxopentanoate. Reaction R04109 (E6P07_08360), as in step 2 of module M00121.
2) (S)-4-Amino-5-oxopentanoate => 5-Aminolevulinate. Reaction R02272 (hemL), as in step 3 of module M00121.
3) 5-Aminolevulinate => Porphobilinogen. Reaction R00036 (hemB), as in step 4 of module M00121.
4) Porphobilinogen => Hydroxymethylbilane. Reaction R00084 (hemC), as in step 5 of module M00121.
5) Hydroxymethylbilane => Uroporphyrinogen III. Reaction R03165 (E6P07_01250), as in step 6 of module M00121.
6) Uroporphyrinogen III => Precorrin 2. 2 S-Adenosyl-L-methionine + Uroporphyrinogen III <=> 2 S-Adenosyl-L-homocysteine + Precorrin 2 (R03194, EC 2.1.1.107). Catalysed by uroporphyrin-III C-methyltransferase / precorrin-2 dehydrogenase / sirohydrochlorin ferrochelatase: cobA (E6P07_07395).
7) Precorrin 2 => Sirohydrochlorin. Precorrin 2 + NAD+ <=> Sirohydrochlorin + NADH + H+ (R03947, EC 1.3.1.76). Catalysed by uroporphyrin-III C-methyltransferase / precorrin-2 dehydrogenase / sirohydrochlorin ferrochelatase: cobA.
8) Sirohydrochlorin => Siroheme. Siroheme + 2 H+ <=> Fe2+ + Sirohydrochlorin (R02864, EC 4.99.1.4). Catalysed by uroporphyrin-III C-methyltransferase / precorrin-2 dehydrogenase / sirohydrochlorin ferrochelatase: cobA.

Cobalamin biosynthesis, cobyrinate a,c-diamide => cobalamin (module M00122, partly present):
1) Cob(II)yrinate a,c diamide => Adenosyl cobyrinate a,c diamide. Reaction R12184. No gene is listed for this step.
2) Adenosyl cobyrinate a,c diamide => Adenosyl cobyrinate hexaamide. Adenosyl cobyrinate a,c diamide + 4 L-Glutamine + 4 ATP + 4 H2O <=> Adenosyl cobyrinate hexaamide + 4 L-Glutamate + 4 Orthophosphate + 4 ADP (R05225, EC 6.3.5.10). Catalysed by adenosylcobyric acid synthase: E6P07_07690.
3) Adenosyl cobyrinate hexaamide => Adenosyl cobinamide. ATP + Adenosyl cobyrinate hexaamide + (R)-1-Aminopropan-2-ol <=> ADP + Orthophosphate + Adenosyl cobinamide (R07302, EC 6.3.1.10). Catalysed by cobalamin biosynthesis protein CobC: E6P07_08025; adenosylcobinamide-phosphate synthase: cobD (E6P07_05670).
4) Adenosyl cobinamide => Adenosyl cobinamide phosphate. Adenosyl cobinamide + ATP <=> Adenosyl cobinamide phosphate + ADP (R05221, EC 2.7.1.156). Catalysed by adenosylcobinamide kinase / adenosylcobinamide-phosphate guanylyltransferase: cobU (E6P07_05575). Alternatively: Adenosyl cobinamide + GTP <=> Adenosyl cobinamide phosphate + GDP (R06558, EC 2.7.1.156). Catalysed by adenosylcobinamide kinase / adenosylcobinamide-phosphate guanylyltransferase: cobU.
- Alternative to steps 3-4: Adenosyl cobyrinate hexaamide => Adenosyl cobinamide phosphate. Adenosyl cobyrinate hexaamide + D-1-Aminopropan-2-ol O-phosphate + ATP <=> Adenosyl cobinamide phosphate + ADP + Orthophosphate (R06529, EC 6.3.1.10). Catalysed by cobalamin biosynthesis protein CobC: E6P07_08025; adenosylcobinamide-phosphate synthase: cobD.
5) Adenosyl cobinamide phosphate => Adenosine-GDP-cobinamide. Adenosyl cobinamide phosphate + GTP <=> Adenosine-GDP-cobinamide + Diphosphate (R05222, EC 2.7.7.62). Catalysed by adenosylcobinamide kinase / adenosylcobinamide-phosphate guanylyltransferase: cobU.
6) New starting compound: Dimethylbenzimidazole => N1-(5-Phospho-alpha-D-ribosyl)-5,6-dimethylbenzimidazole. Nicotinate D-ribonucleotide + Dimethylbenzimidazole <=> Nicotinate + N1-(5-Phospho-alpha-D-ribosyl)-5,6-dimethylbenzimidazole + H+ (R04148, EC 2.4.2.21). Catalysed by nicotinate-nucleotide--dimethylbenzimidazole phosphoribosyltransferase: cobT (E6P07_11995).
7) N1-(5-Phospho-alpha-D-ribosyl)-5,6-dimethylbenzimidazole => alpha-Ribazole. N1-(5-Phospho-alpha-D-ribosyl)-5,6-dimethylbenzimidazole + H2O <=> alpha-Ribazole + Orthophosphate (R04594, EC 3.1.3.73). Catalysed by alpha-ribazole phosphatase: E6P07_11990.
8) Adenosine-GDP-cobinamide + alpha-Ribazole => Cobamide coenzyme. Cobamide coenzyme + GMP <=> Adenosine-GDP-cobinamide + alpha-Ribazole (R05223, EC 2.7.8.26). Catalysed by adenosylcobinamide-GDP ribazoletransferase: E6P07_11985.

Cobalamin biosynthesis, aerobic, uroporphyrinogen III => precorrin 2 => cobyrinate a,c-diamide (module M00925, partly present):
1) Uroporphyrinogen III => Precorrin 2. Reaction R03194 (cobA), as in step 6 of module M00846.
2) Precorrin 2 => Precorrin 3A. S-Adenosyl-L-methionine + Precorrin 2 <=> S-Adenosyl-L-homocysteine + Precorrin 3A + H+ (R03948, EC 2.1.1.130). Catalysed by precorrin-2 C20-methyltransferase / precorrin-3B C17-methyltransferase: E6P07_05630.
3) Precorrin 3A => Precorrin 3B. Reaction R05217. No gene is listed for this step.
4) Precorrin 3B => Precorrin 4. S-Adenosyl-L-methionine + Precorrin 3B <=> S-Adenosyl-L-homocysteine + Precorrin 4 (R05180, EC 2.1.1.131). Catalysed by precorrin-2 C20-methyltransferase / precorrin-3B C17-methyltransferase: E6P07_05630.
5) Precorrin 4 => Precorrin 5. S-Adenosyl-L-methionine + Precorrin 4 <=> S-Adenosyl-L-homocysteine + Precorrin 5 (R05181, EC 2.1.1.133). Catalysed by precorrin-4/cobalt-precorrin-4 C11-methyltransferase: cobM (E6P07_05660).
6) Precorrin 5 => Precorrin 6X. Precorrin 6X + Acetate + S-Adenosyl-L-homocysteine <=> Precorrin 5 + S-Adenosyl-L-methionine + H2O (R05219, EC 2.1.1.152). Catalysed by precorrin-6A synthase: E6P07_07700.
7) Precorrin 6X => Precorrin 6Y. Precorrin 6Y + NADP+ <=> Precorrin 6X + NADPH + H+ (R05150, EC 1.3.1.54). Catalysed by precorrin-6A/cobalt-precorrin-6A reductase: E6P07_05640.
8) Precorrin 6Y => Precorrin 8X. 2 S-Adenosyl-L-methionine + Precorrin 6Y <=> 2 S-Adenosyl-L-homocysteine + Precorrin 8X + CO2 (R05149, EC 2.1.1.132). Catalysed by precorrin-6B C5,15-methyltransferase / cobalt-precorrin-6B C5,C15-methyltransferase: cbiE (E6P07_05620).
9) Precorrin 8X <=> Hydrogenobyrinate (R05177, EC 5.4.99.61). Catalysed by precorrin-8X/cobalt-precorrin-8 methylmutase: E6P07_05625.
10) Hydrogenobyrinate => Hydrogenobyrinate a,c diamide. Hydrogenobyrinate + 2 L-Glutamine + 2 ATP + 2 H2O <=> Hydrogenobyrinate a,c diamide + 2 Orthophosphate + 2 L-Glutamate + 2 ADP (R05224, EC 6.3.5.9). Catalysed by cobyrinic acid a,c-diamide synthase: E6P07_05610, cobB (E6P07_09330).
11) Hydrogenobyrinate a,c diamide => Cob(II)yrinate a,c diamide. Reaction R05227. No gene is listed for this step.

Heme biosynthesis, bacteria, glutamyl-tRNA => coproporphyrin III => heme (module M00926, partly present):
1) L-Glutamyl-tRNA(Glu) => (S)-4-Amino-5-oxopentanoate. Reaction R04109 (E6P07_08360), as in step 2 of module M00121.
2) (S)-4-Amino-5-oxopentanoate => 5-Aminolevulinate. Reaction R02272 (hemL), as in step 3 of module M00121.
3) 5-Aminolevulinate => Porphobilinogen. Reaction R00036 (hemB), as in step 4 of module M00121.
4) Porphobilinogen => Hydroxymethylbilane. Reaction R00084 (hemC), as in step 5 of module M00121.
5) Hydroxymethylbilane => Uroporphyrinogen III. Reaction R03165 (E6P07_01250), as in step 6 of module M00121.
6) Uroporphyrinogen III => Coproporphyrinogen III. Reaction R03197 (hemE), as in step 7 of module M00121.
7) Coproporphyrinogen III => Coproporphyrin III. Coproporphyrinogen III + 3 Oxygen <=> Coproporphyrin III + 3 Hydrogen peroxide (R04178, EC 1.3.3.15). Catalysed by protoporphyrinogen/coproporphyrinogen III oxidase: E6P07_05455.
8) Coproporphyrin III => Fe-coproporphyrin III. Fe-coproporphyrin III + 2 H+ <=> Coproporphyrin III + Fe2+ (R11329, EC 4.99.1.9). Catalysed by protoporphyrin/coproporphyrin ferrochelatase: E6P07_12205.
9) Fe-coproporphyrin III => Heme. Reaction R11522. No gene is listed for this step.

Further reactions:
- Cobalt-sirohydrochlorin => Cobalt-factor III. Cobalt-sirohydrochlorin + S-Adenosyl-L-methionine <=> Cobalt-factor III + S-Adenosyl-L-homocysteine (R05808, EC 2.1.1.151). Catalysed by precorrin-2 C20-methyltransferase / precorrin-3B C17-methyltransferase: E6P07_05630.
- Cobalt-precorrin 4 => Cobalt-precorrin 5A. Cobalt-precorrin 4 + S-Adenosyl-L-methionine <=> Cobalt-precorrin 5A + S-Adenosyl-L-homocysteine (R05810, EC 2.1.1.271). Catalysed by precorrin-4/cobalt-precorrin-4 C11-methyltransferase: cobM.
- Cobalt-precorrin 5A => Cobalt-precorrin 5B. Cobalt-precorrin 5A + H2O <=> Cobalt-precorrin 5B + Acetaldehyde (R07772, EC 3.7.1.12). Catalysed by cobalt-precorrin 5A hydrolase: E6P07_05605.
- Cobalt-precorrin 6 => Cobalt-dihydro-precorrin 6. Cobalt-precorrin 6 + NADH + H+ <=> Cobalt-dihydro-precorrin 6 + NAD+ (R05812, EC 1.3.1.106). Catalysed by precorrin-6A/cobalt-precorrin-6A reductase: E6P07_05640.
- Cobalt-dihydro-precorrin 6 => Cobalt-precorrin 7. Cobalt-dihydro-precorrin 6 + S-Adenosyl-L-methionine <=> Cobalt-precorrin 7 + S-Adenosyl-L-homocysteine + CO2 (R07774, EC 2.1.1.196). Catalysed by precorrin-6B C5,15-methyltransferase / cobalt-precorrin-6B C5,C15-methyltransferase: cbiE.
- Cobalt-precorrin 7 => Cobalt-precorrin 8. Cobalt-precorrin 7 + S-Adenosyl-L-methionine <=> Cobalt-precorrin 8 + S-Adenosyl-L-homocysteine (R07775, EC 2.1.1.289). Catalysed by precorrin-6B C5,15-methyltransferase / cobalt-precorrin-6B C5,C15-methyltransferase: cbiE.
- Cobalt-precorrin 8 <=> Cobyrinate (R05814, EC 5.4.99.60). Catalysed by precorrin-8X/cobalt-precorrin-8 methylmutase: E6P07_05625.
- Cobyrinate => Cob(II)yrinate a,c diamide. Cobyrinate + 2 L-Glutamine + 2 ATP + 2 H2O <=> Cob(II)yrinate a,c diamide + 2 L-Glutamate + 2 ADP + 2 Orthophosphate (R05815, EC 6.3.5.11). Catalysed by cobyrinic acid a,c-diamide synthase: E6P07_05610, cobB.
- Uroporphyrinogen I => Coproporphyrinogen I. Uroporphyrinogen I <=> Coproporphyrinogen I + 4 CO2 (R04972, EC 4.1.1.37). Catalysed by uroporphyrinogen decarboxylase: hemE.
- Protoporphyrin => Magnesium protoporphyrin. ATP + Protoporphyrin + Magnesium cation + H2O <=> ADP + Orthophosphate + Magnesium protoporphyrin + 2 H+ (R03877, EC 6.6.1.1). Catalysed by magnesium chelatase subunit H: E6P07_13155; magnesium chelatase subunit D: E6P07_07480; magnesium chelatase subunit I: bchI (E6P07_07485).
- Magnesium protoporphyrin => Magnesium protoporphyrin monomethyl ester. S-Adenosyl-L-methionine + Magnesium protoporphyrin <=> S-Adenosyl-L-homocysteine + Magnesium protoporphyrin monomethyl ester (R04237, EC 2.1.1.11). Catalysed by magnesium-protoporphyrin O-methyltransferase: E6P07_13165.
- Divinylprotochlorophyllide => Protochlorophyllide. Divinylprotochlorophyllide + 2 H+ <=> Protochlorophyllide (R06271). Catalysed by divinyl protochlorophyllide a 8-vinyl-reductase: bchJ (E6P07_13195).
- Chlorophyllide => Chlorophyll a. Chlorophyllide + Phytyl diphosphate <=> Chlorophyll a + Diphosphate (R06284, EC 2.5.1.62). Catalysed by chlorophyll/bacteriochlorophyll a synthase: chlG (E6P07_13130).
- Chlorophyllide => 3-Vinylbacteriochlorophyllide a. Chlorophyllide + 2 Reduced ferredoxin + ATP + H2O + 2 H+ <=> 3-Vinylbacteriochlorophyllide a + 2 Oxidized ferredoxin + ADP + Orthophosphate (R09053, EC 1.3.7.15). Catalysed by 3,8-divinyl chlorophyllide a/chlorophyllide a reductase subunit X: E6P07_01740; 3,8-divinyl chlorophyllide a/chlorophyllide a reductase subunit Y: bchY (E6P07_01745); 3,8-divinyl chlorophyllide a/chlorophyllide a reductase subunit Z: bchZ (E6P07_01790).
- 3-Vinylbacteriochlorophyllide a => 3-Hydroxyethylbacteriochlorophyllide a. 3-Vinylbacteriochlorophyllide a + H2O <=> 3-Hydroxyethylbacteriochlorophyllide a (R09054, EC 4.2.1.165). Catalysed by 3-vinyl bacteriochlorophyllide hydratase: bchF (E6P07_13140).
- 3-Hydroxyethylbacteriochlorophyllide a => Bacteriochlorophyllide a. 3-Hydroxyethylbacteriochlorophyllide a + NAD+ <=> Bacteriochlorophyllide a + NADH + H+ (R09055, EC 1.1.1.396). Catalysed by bacteriochlorophyllide a dehydrogenase: E6P07_01735.
- Bacteriochlorophyllide b => Geranylgeranyl bacteriochlorophyllide b. Bacteriochlorophyllide b + Geranylgeranyl diphosphate <=> Geranylgeranyl bacteriochlorophyllide b + Diphosphate (R11517, EC 2.5.1.133). Catalysed by chlorophyll/bacteriochlorophyll a synthase: chlG.
- Geranylgeranyl bacteriochlorophyllide b => Bacteriochlorophyll b. Geranylgeranyl bacteriochlorophyllide b + 3 NADPH + 3 H+ <=> Bacteriochlorophyll b + 3 NADP+ (R11518, EC 1.3.1.111). Catalysed by geranylgeranyl diphosphate/geranylgeranyl-bacteriochlorophyllide a reductase: E6P07_13125.
- Bacteriochlorophyllide a => Geranylgeranyl bacteriochlorophyllide a. Geranylgeranyl diphosphate + Bacteriochlorophyllide a <=> Geranylgeranyl bacteriochlorophyllide a + Diphosphate (R11514, EC 2.5.1.133). Catalysed by chlorophyll/bacteriochlorophyll a synthase: chlG.
- Geranylgeranyl bacteriochlorophyllide a => Bacteriochlorophyll a. Bacteriochlorophyll a + 3 NADP+ <=> Geranylgeranyl bacteriochlorophyllide a + 3 NADPH + 3 H+ (R11226, EC 1.3.1.111). Catalysed by geranylgeranyl diphosphate/geranylgeranyl-bacteriochlorophyllide a reductase: E6P07_13125.
- Chlorophyllide => 3-Hydroxyethylchlorophyllide a. Chlorophyllide + H2O <=> 3-Hydroxyethylchlorophyllide a (R09059, EC 4.2.1.165). Catalysed by 3-vinyl bacteriochlorophyllide hydratase: bchF.
- 3-Hydroxyethylchlorophyllide a => 3-Hydroxyethylbacteriochlorophyllide a. 3-Hydroxyethylchlorophyllide a + 2 Reduced ferredoxin + ATP + H2O + 2 H+ <=> 3-Hydroxyethylbacteriochlorophyllide a + 2 Oxidized ferredoxin + ADP + Orthophosphate (R09060, EC 1.3.7.15). Catalysed by 3,8-divinyl chlorophyllide a/chlorophyllide a reductase subunit X: E6P07_01740; 3,8-divinyl chlorophyllide a/chlorophyllide a reductase subunit Y: bchY; 3,8-divinyl chlorophyllide a/chlorophyllide a reductase subunit Z: bchZ.
- Chlorophyllide b => Chlorophyll b. Chlorophyllide b + Phytyl diphosphate <=> Chlorophyll b + Diphosphate (R09067, EC 2.5.1.62). Catalysed by chlorophyll/bacteriochlorophyll a synthase: chlG.
- Protochlorophyllide => Chlorophyllide. Chlorophyllide + Oxidized ferredoxin + 2 ADP + 2 Orthophosphate <=> Protochlorophyllide + Reduced ferredoxin + 2 ATP + 2 H2O (R06282, EC 1.3.7.7). Catalysed by light-independent protochlorophyllide reductase subunit L: E6P07_13160; light-independent protochlorophyllide reductase subunit N: E6P07_13145; light-independent protochlorophyllide reductase subunit B: E6P07_13150.
- Divinylprotochlorophyllide => Protochlorophyllide. Protochlorophyllide + 2 Oxidized ferredoxin <=> Divinylprotochlorophyllide + 2 Reduced ferredoxin + 2 H+ (R11519, EC 1.3.7.13). Catalysed by 3,8-divinyl protochlorophyllide a 8-vinyl-reductase (ferredoxin): E6P07_07490.

Modules complete in this genome:
- Heme biosynthesis, plants and bacteria, glutamate => heme (M00121)
- Siroheme biosynthesis, glutamyl-tRNA => siroheme (M00846)
